Pathway: beta-Alanine metabolism - Deinococcus actinosclerus
KEGG pathway dab00410
Organism: Deinococcus actinosclerus (Prokaryotes > Bacteria > Deinococcota > Deinococcus)
Derived from the reference map by orthology, which does not show that the pathway is active here.
Class: Metabolism > Metabolism of other amino acids

Reactions
* beta-Alanine <=> 3-Oxopropanoate. beta-Alanine + 2-Oxoglutarate <=> 3-Oxopropanoate + L-Glutamate (R00908, EC 2.6.1.19). Catalysed by 4-aminobutyrate aminotransferase: AUC44_04400.
* beta-Alanine => Pantothenate. ATP + (R)-Pantoate + beta-Alanine <=> AMP + Diphosphate + Pantothenate (R02473, EC 6.3.2.1). Catalysed by pantoate--beta-alanine ligase: AUC44_07285.
* L-Aspartate => beta-Alanine. L-Aspartate <=> beta-Alanine + CO2 (R00489, EC 4.1.1.11). Catalysed by aspartate 1-decarboxylase: AUC44_10540.
* 3-Aminopropanal => beta-Alanine. 3-Aminopropanal + NAD+ + H2O <=> beta-Alanine + NADH + H+ (R00904, EC 1.2.1.3). Catalysed by aldehyde dehydrogenase (NAD+): AUC44_14275.
* 4-Aminobutyraldehyde => 4-Aminobutanoate. 4-Aminobutyraldehyde + NAD+ + H2O <=> 4-Aminobutanoate + NADH + H+ (R02549, EC 1.2.1.3). Catalysed by aldehyde dehydrogenase (NAD+): AUC44_14275.
